AGORA2 Providencia burhodogranariea DSM 19968: Inositol phosphate metabolism
Organism: Providencia burhodogranariea DSM 19968
10 reactions and 5 genes.
Reactions are grouped by the subsystem they have in other AGORA2 strains.

1. Myo-Inositol 1-Phosphatase (MI1PP), EC 3.1.3.25
   H2O + 1D-myo-inositol 1-phosphate(2-) => myo-inositol + phosphate  (cytoplasm)
   Genes: OOA_RS02620

2. inositol 2 dehydrogenase (INS2D), EC 1.1.1.18
   myo-inositol + NAD+ => 2-Inosose + H+ + NADH  (cytoplasm)

3. 2-Inosose dehydratase (2INSD), EC 4.2.1.44
   2-Inosose => D-2,3-Diketo 4-deoxy-epi-inositol + H2O  (cytoplasm)
   Genes: OOA_RS01265

4. D-2,3-Diketo 4-deoxy-epi-inositol dehydratase (DKDID), EC 3.7.1
   D-2,3-Diketo 4-deoxy-epi-inositol + H2O => 2-deoxy-5-keto-D-gluconic acid + H+  (cytoplasm)
   Genes: OOA_RS01200

5. 5-deoxy-glucuronate isomerase (EC 5.3.1.-) (5DGCLURI), EC 5.3.1.30
   5-Deoxy glucuronic acid <=> 2-deoxy-5-keto-D-gluconic acid  (cytoplasm)
   Genes: OOA_RS01270

6. 2-Deoxy-5-Keto-D-gluconate kinase (D5KGK), EC 2.7.1.92
   ATP + 2-deoxy-5-keto-D-gluconic acid => ADP + 6-phosphonato-5-dehydro-2-deoxy-D-gluconate(3-) + H+  (cytoplasm)
   Genes: OOA_RS01270 and OOA_RS01260

7. 2-Deoxy-5-keto-D-gluconate 6-phosphate aldolase (D5KGPA), EC 4.1.2.29
   6-phosphonato-5-dehydro-2-deoxy-D-gluconate(3-) => Dihydroxyacetone phosphate + 3-oxopropanoate  (cytoplasm)

8. D-2,3-Dikety 4-deoxy-epi-inisitol dehydratase (DKDID2), EC 3.7.1.22
   D-2,3-Diketo 4-deoxy-epi-inositol + H2O => 5-Deoxy glucuronic acid + H+  (cytoplasm)
   Genes: OOA_RS01200

9. Myo-Inositol 3-Phosphatase (MI3PP), EC 3.1.3.25
   H2O + 1D-myo-inositol 3-phosphate(2-) => myo-inositol + phosphate  (cytoplasm)
   Genes: OOA_RS02620

10. Myo-Inositol 4-Phosphatase (MI4PP), EC 3.1.3.25
   H2O + 1D-myo-inositol 4-phosphate(2-) => myo-inositol + phosphate  (cytoplasm)
   Genes: OOA_RS02620